Tp2g18920 targets
Thellungiella parvula, PlantRegMap

Method: promoter scan with the factor's binding motif, no further support

Genes with the motif in their promoter (23):
Tp1g28350, Tp1g35450, Tp2g07610, Tp3g10100, Tp3g20090, Tp3g30010, Tp4g10940, Tp4g21150, Tp4g24590, Tp4g26950, Tp4g30060, Tp5g03880, Tp5g35580, Tp6g00070, Tp6g05530, Tp6g17170, Tp6g29240, Tp6g29360, Tp6g30130, Tp6g35300, Tp6g40770, Tp7g05790, Tp7g21780
